Tetrahydrofolate interconversion in Schistosoma margrebowiei

Class: One-carbon metabolism. Proteins placed by automatic annotation (unreviewed entries).

Other members. Genes: SMRZ_LOCUS7810 (A0A183LVI5), SMRZ_LOCUS16355 (A0A183MJY0), SMRZ_LOCUS9869 (A0A3P7YKP8)
